Peptidoglycan recycling in Vibrio aquimaris

Class: Cell wall biogenesis. Proteins placed by automatic annotation (unreviewed entries).

Member: N-acetylglucosamine kinase (EC 2.7.1.59). Genes: nagK1 (FIV01_07690, A0A5P9CJ17)
  N-acetyl-D-glucosamine + ATP = N-acetyl-D-glucosamine 6-phosphate + ADP + H(+) [RHEA:17417]
Member: anhydro-N-acetylmuramic acid kinase (EC 2.7.1.170). Genes: anmK (FIV01_02695, A0A5P9CGJ0)
  1,6-anhydro-N-acetyl-beta-muramate + ATP + H2O = N-acetyl-D-muramate 6-phosphate + ADP + H(+) [RHEA:24952]
Member: N-acetylmuramic acid 6-phosphate etherase (EC 4.2.1.126). Genes: murQ (FIV01_02690, A0A5P9CHK5)
  N-acetyl-D-muramate 6-phosphate + H2O = N-acetyl-D-glucosamine 6-phosphate + (R)-lactate [RHEA:26410]
Member: UDP-N-acetylmuramate L-alanyl-gamma-D-glutamyl-meso-2,6-diaminoheptanedioate ligase (EC 6.3.2.45). Genes: mpl (FIV01_01650, A0A5P9CG01)
  UDP-N-acetyl-alpha-D-muramate + L-alanyl-gamma-D-glutamyl-meso-2,6-diaminopimelate + ATP = UDP-N-acetyl-alpha-D-muramoyl-L-alanyl-gamma-D-glutamyl-meso-2,6-diaminopimelate + ADP + phosphate + H(+) [RHEA:29563]
Other members. Genes: nagZ (FIV01_02700, A0A5P9CGJ3)
